MapMan bin: External stimuli response > light > UV-A/blue light > cryptochrome-mediated photoperception > cryptochrome-signalling inhibitor (BIC)
Species: Brassica napus
Database: MapMan bin assignment (PLAZA 5.0)
Identifier: 26.1.2.1.3
Parent bin: External stimuli response > light > UV-A/blue light > cryptochrome-mediated photoperception

Genes assigned to this bin (4):
A06p26890, C08p28020, A04p06720, C04p40200
